# Cell cycle organisation > cytokinesis > cell-plate formation > SNARE cell-plate vesicle fusion complex > R-SNARE component VAMP721/VAMP722

Organism: Panicum hallii
Source: MapMan bin assignment (PLAZA 5.0)

Genes assigned to this bin (5):
- Pahal.2G064000
- Pahal.2G064100
- Pahal.2G077600
- Pahal.3G515100
- Pahal.9G592700

Identifier: 13.4.2.3.4
Parent bin: Cell cycle organisation > cytokinesis > cell-plate formation > SNARE cell-plate vesicle fusion complex
